N(7)-methylguanine-tRNA biosynthesis in Wenzhouxiangella marina

Class: tRNA modification. Proteins placed by automatic annotation (unreviewed entries).

Member: tRNA (guanine(46)-N(7))-methyltransferase (EC 2.1.1.33). Genes: trmB (WM2015_372, A0A0K0XSW8)
  guanosine(46) in tRNA + S-adenosyl-L-methionine = N(7)-methylguanosine(46) in tRNA + S-adenosyl-L-homocysteine [RHEA:42708]
